Chlorocyclohexane and chlorobenzene degradation - Xanthomonas cucurbitae
KEGG pathway xcz00361
Organism: Xanthomonas cucurbitae (Prokaryotes > Bacteria > other Gammaproteobacteria > Xanthomonas)
Genes are placed on KEGG's reference pathway by orthology. The organism may not use every step.
Only part of this genome's gene assignments is listed here.
Class: Metabolism > Xenobiotics biodegradation and metabolism

## Reactions
* 2,5-Dichloro-carboxymethylenebut-2-en-4-olide => 2,5-Dichloro-4-oxohex-2-enedioate. 2,5-Dichloro-carboxymethylenebut-2-en-4-olide + H2O <=> 2,5-Dichloro-4-oxohex-2-enedioate (R06835, EC 3.1.1.45). Catalysed by carboxymethylenebutenolidase: EBN15_08470.
* cis-2-Chloro-4-carboxymethylenebut-2-en-1,4-olide => 2-Chloromaleylacetate. cis-2-Chloro-4-carboxymethylenebut-2-en-1,4-olide + H2O <=> 2-Chloromaleylacetate (R05511, EC 3.1.1.45). Catalysed by carboxymethylenebutenolidase: EBN15_08470.
* trans-4-Carboxymethylenebut-2-en-4-olide => 2-Maleylacetate. trans-4-Carboxymethylenebut-2-en-4-olide + H2O <=> 2-Maleylacetate (R06838, EC 3.1.1.45). Catalysed by carboxymethylenebutenolidase: EBN15_08470.
* cis-4-Carboxymethylenebut-2-en-4-olide => 2-Maleylacetate. cis-4-Carboxymethylenebut-2-en-4-olide + H2O <=> 2-Maleylacetate (R03893, EC 3.1.1.45). Catalysed by carboxymethylenebutenolidase: EBN15_08470.
* Protoanemonin => cis-Acetylacrylate. Protoanemonin + H2O <=> cis-Acetylacrylate (R05510, EC 3.1.1.45). Catalysed by carboxymethylenebutenolidase: EBN15_08470.
* 2,3,5-Trichlorodienelactone => 2,3,5-Trichloromaleylacetate. 2,3,5-Trichlorodienelactone + H2O <=> 2,3,5-Trichloromaleylacetate (R09136, EC 3.1.1.45). Catalysed by carboxymethylenebutenolidase: EBN15_08470.
